A KEGG organism pathway
Organism: Lycorma delicatula (spotted lanternfly) (Eukaryotes > Animals > Insects > other Insecta)
Genes are placed on KEGG's reference pathway by orthology. The organism may not use every step.
Only part of this genome's gene assignments is listed here.

Interactions and regulation (reference wiring, genes placed by orthology):
  Sec13/Sec31 binds Sec23/Sec24CD/Sec24AB and Sar1.
  142319193 [PREB] activates Sar1.
  Ero1L activates Pdi group (Pdi, CaBP1, wbl, prtp).
  142322143 [BCAP31] binds the complex of l(1)G0320/SsRbeta/Tapdelta + Sec61alpha/Sec61beta/142331179 [SEC61G].
  Svip inhibits Gint3/p47 and Npl4.
  Svip binds TER94.
  Gint3/p47 binds TER94.
  Npl4 binds TER94 and Ufd1.
  PEK activates eIF2alpha by phosphorylation.
  eIF2alpha activates crc.
  wfs1 inhibits Atf6.
  142330341 [ERN1] activates Xbp1.
  Ask1 activates 142328037 [MAP2K7].

Genes:
  142321467: dolichyl-diphosphooligosaccharide---protein glycosyltransferase subunit 4 [K00730]
  GCS1 (142325036): mannosyl-oligosaccharide glucosidase [K01228; EC 3.2.1.106]
  alpha-Man-Ia (142321917): mannosyl-oligosaccharide alpha-1,2-mannosidase [K01230; EC 3.2.1.113]
  142321919: mannosyl-oligosaccharide alpha-1,2-mannosidase [K01230; EC 3.2.1.113]
  SkpA (142318901): S-phase kinase-associated protein 1 [K03094]
  142328232: S-phase kinase-associated protein 1 [K03094]
  eIF2alpha (142328837): translation initiation factor 2 subunit 1 [K03237]
  142328725: heat shock-related 70 kDa protein 2-like [K03283]
  142332217: heat shock 70 kDa protein cognate 2-like [K03283]
  Cul1 (142326295): cullin 1 [K03347]
  142317293: E3 ubiquitin-protein ligase RBX1 [K03868; EC 2.3.2.32]
  Roc1a (142320545): E3 ubiquitin-protein ligase RBX1 [K03868; EC 2.3.2.32]
  crc (142326025): cyclic AMP-dependent transcription factor ATF-4 [K04374]
  Ask1 (142322398): mitogen-activated protein kinase kinase kinase 5 [K04426; EC 2.7.11.25]
  142328037: mitogen-activated protein kinase kinase 7 [K04431; EC 2.7.12.2]
  Ubqn (142334461): ubiquilin [K04523]
  142318942: ubiquitin-conjugating enzyme E2 J2 [K04554; EC 2.3.2.23]
  Ubc7 (142329595): ubiquitin-conjugating enzyme E2 G2 [K04555; EC 2.3.2.23]
  park (142319242): parkin [K04556; EC 2.3.2.31]
  Tapdelta (142324890): translocon-associated protein subunit delta [K04571]
  GCS2alpha (142319615): mannosyl-oligosaccharide alpha-1,3-glucosidase [K05546; EC 3.2.1.207]
  eff (142322377): ubiquitin-conjugating enzyme E2 D [K06689; EC 2.3.2.23]
  Stt3B (142325215): dolichyl-diphosphooligosaccharide---protein glycosyltransferase [K07151; EC 2.4.99.18]
  Stt3A (142333502): dolichyl-diphosphooligosaccharide---protein glycosyltransferase [K07151; EC 2.4.99.18]
  142331179: protein transport protein SEC61 subunit gamma and related proteins [K07342]
  S2P (142327355): S2P endopeptidase [K07765; EC 3.4.24.85]
  Sar1 (142321892): GTP-binding protein SAR1 [K07953; EC 3.6.5.-]
  ERp60 (142321724): protein disulfide-isomerase A3 [K08056; EC 5.3.4.1]
  Calr (142333435): calreticulin [K08057]
  S1P (142321677): membrane-bound transcription factor site-1 protease [K08653; EC 3.4.21.112]
  142330341: serine/threonine-protein kinase/endoribonuclease IRE1 [K08852; EC 2.7.11.1, 3.1.26.-]
  PEK (142324753): eukaryotic translation initiation factor 2-alpha kinase 3 [K08860; EC 2.7.11.1]
  Xbp1 (142324135): X box-binding protein 1 [K09027]
  Atf6 (142327270): cyclic AMP-dependent transcription factor ATF-6 alpha [K09054]
  Sec61beta (142318928): protein transport protein SEC61 subunit beta [K09481]
  Grp170 (142331536): hypoxia up-regulated 1 [K09486]
  Gp93 (142333428): heat shock protein 90kDa beta [K09487]
  Hsc70-3 (142327979): endoplasmic reticulum chaperone BiP [K09490; EC 5.6.1.10]
  Droj2 (142330327): DnaJ homolog subfamily A member 1 [K09502]
  142320557: DnaJ homolog subfamily A member 2 [K09503]
  shv (142319123): DnaJ homolog subfamily B member 11 [K09517]
  142321556: DnaJ homolog subfamily B member 12 [K09518]
  142334143: DnaJ homolog subfamily C member 1 [K09521]
  P58IPK (142333144): DnaJ homolog subfamily C member 3 [K09523]
  Csp (142329570): DnaJ homolog subfamily C member 5 [K09525]
  142326079: DnaJ homolog subfamily C member 10 [K09530; EC 1.8.4.-]
  Sec63 (142330978): translocation protein SEC63 [K09540]
  142329893: alpha-crystallin A chain-like [K09542]
  142321446: BCL2-associated athanogene 2 [K09556]
  STUB1 (142330057): STIP1 homology and U-box containing protein 1 [K09561; EC 2.3.2.27]
  142332081: hsp70-interacting protein [K09562]
  Pdi (142326987): protein disulfide-isomerase A1 [K09580; EC 5.3.4.1]
  CaBP1 (142323555): protein disulfide-isomerase A6 [K09584; EC 5.3.4.1]
  wbl (142333465): endoplasmic reticulum protein 29 [K09586]
  ergic53 (142323285): lectin, mannose-binding 1 [K10080]
  142330576: lectin, mannose-binding 2 [K10082]
  142323089: ER degradation enhancer, mannosidase alpha-like 1 [K10084]
  Edem1 (142321907): ER degradation enhancer, mannosidase alpha-like 2 [K10085]
  Edem2 (142328737): ER degradation enhancer, mannosidase alpha-like 3 [K10086]
  142323153: ubiquitin-conjugating enzyme E2 G1 [K10575; EC 2.3.2.23]
  142324553: ubiquitin-conjugating enzyme E2 J1 [K10578; EC 2.3.2.23]
  Ube4B (142323187): ubiquitin conjugation factor E4 B [K10597; EC 2.3.2.27]
  sip3 (142325196): E3 ubiquitin-protein ligase synoviolin [K10601; EC 2.3.2.27]
  142322370: E3 ubiquitin-protein ligase AMFR [K10636; EC 2.3.2.36]
  142326383: E3 ubiquitin-protein ligase MARCH6 [K10661; EC 2.3.2.27]
  142324147: E3 ubiquitin-protein ligase RNF5/185 [K10666; EC 2.3.2.27]
  Rad23 (142329390): UV excision repair protein RAD23 [K10839]
  Ero1L (142328252): ERO1-like protein alpha [K10950; EC 1.8.4.-]
  Sec61alpha (142331736): protein transport protein SEC61 subunit alpha [K10956]
  Der-1 (142325248): Derlin-1 [K11519]
  Uggt (142333485): UDP-glucose:glycoprotein glucosyltransferase [K11718; EC 2.4.1.-]
  142328634: ataxin-3 [K11863; EC 3.4.22.-]
  Trp1 (142333560): translocation protein SEC62 [K12275]
  142323254: dolichyl-diphosphooligosaccharide---protein glycosyltransferase subunit 1 (ribophorin I) [K12666]
  OstDelta (142329168): dolichyl-diphosphooligosaccharide---protein glycosyltransferase subunit 2 (ribophorin II) [K12667]
  Dad1 (142321071): dolichyl-diphosphooligosaccharide---protein glycosyltransferase subunit DAD1/OST2 [K12668]
  Ost48 (142333558): dolichyl-diphosphooligosaccharide---protein glycosyltransferase subunit DDOST/WBP1 [K12670]
  l(1)G0320 (142326750): translocon-associated protein subunit alpha [K13249]
  SsRbeta (142322411): translocon-associated protein subunit beta [K13250]
  TER94 (142321992): (RefSeq) transitional endoplasmic reticulum ATPase TER94 [K13525]
  Yod1 (142329680): ubiquitin thioesterase OTU1 [K13719; EC 3.1.2.-]
  prtp (142334228): thioredoxin domain-containing protein 5 [K13984; EC 5.3.4.1]
  Der-2 (142324134): Derlin-2/3 [K13989]
  142325617: ribosome-binding protein 1 [K14000]
  Sil1 (142328873): nucleotide exchange factor SIL1 [K14001]
  142319193: prolactin regulatory element-binding protein [K14003]
  Sec13 (142325252): (RefSeq) nuclear pore and COPII coat complex component secretory 13 [K14004]
  Sec31 (142334346): protein transport protein SEC31 [K14005]
  Sec23 (142325586): protein transport protein SEC23 [K14006]
  Sec24CD (142322142): protein transport protein SEC24 [K14007]
  Sec24AB (142331079): protein transport protein SEC24 [K14007]
  142326277: endoplasmic reticulum lectin 1 [K14008]
  142322143: B-cell receptor-associated protein 31 [K14009]
  TRAM (142317955): translocating chain-associated membrane protein 1 [K14010]
  Gint3 (142322301): UBX domain-containing protein 6 [K14011]
  p47 (142322293): UBX domain-containing protein 1 [K14012]
  Svip (142328034): small VCP/p97-interacting protein [K14014]
  Npl4 (142329974): nuclear protein localization protein 4 [K14015]
  Ufd1 (142321646): ubiquitin fusion degradation protein 1 [K14016]
  Plap (142332172): phospholipase A-2-activating protein [K14018]
  wfs1 (142325607): wolfamin [K14020]
  142323900: selenoprotein S [K14025]
  142324641: SEL1 protein [K14026]
  Ostgamma (142319253): dolichyl-diphosphooligosaccharide---protein glycosyltransferase subunit MAGT1/TUSC3 [K19478]
  alpha-Man-Ib (142329074): endoplasmic reticulum Man9GlcNAc2 1,2-alpha-mannosidase [K23741; EC 3.2.1.209]
  142320313: oligosaccharyltransferase complex subunit OSTC [K26501]
  kud (142329145): transmembrane protein 258 [K26502]
  142322386: dolichyl-diphosphooligosaccharide--protein glycosyltransferase subunit KCP2 [K28202]

Name of this pathway: Protein processing in endoplasmic reticulum - Lycorma delicatula (spotted lanternfly)
KEGG pathway lda04141
Class: Genetic Information Processing > Folding, sorting and degradation

The endoplasmic reticulum (ER) is a subcellular organelle where proteins are folded with the help of lumenal chaperones. Newly synthesized peptides enter the ER via the sec61 pore and are glycosylated. Correctly folded proteins are packaged into transport vesicles that shuttle them to the Golgi complex. Misfolded proteins are retained within the ER lumen in complex with molecular chaperones. Proteins that are terminally misfolded bind to BiP and are directed toward degradation through the proteasome in a process called ER-associated degradation (ERAD). Accumulation of misfolded proteins in the ER causes ER stress and activates a signaling pathway called the unfolded protein response (UPR). In certain severe situations, however, the protective mechanisms activated by the UPR are not sufficient to restore normal ER function and cells die by apoptosis.
